Proqueforti (Penicillium-GEMs): superpathway of branched chain amino acid biosynthesis
Organism: Penicillium roqueforti
13 reactions and 17 genes.
The model file names no subsystems; reactions are grouped by the subsystem or pathway that their identifiers have in BiGG, VMH, KEGG or MetaCyc, so a group may be only a fragment of its pathway.

- L-leucine + 2-oxoglutarate <-> 4-methyl-2-oxopentanoate + L-glutamate in the CCO-CYTOSOL. no name LEUAMINOTRANS-ENZRXN, encoded by PROQFM164_S01g001225 or LCP9604111_7036 [PROQFM164_S01g001463].
- L-isoleucine + 2-oxoglutarate <-> (S)-3-methyl-2-oxopentanoate + L-glutamate in the CCO-CYTOSOL. no name ENZRXN-12276, encoded by PROQFM164_S01g001225 or PROQFM164_S01g002424 or PROQFM164_S01g001845.
- H+ + 2 pyruvate -> (S)-2-acetolactate + CO2 in the CCO-CYTOSOL. no name ENZRXN-17263, encoded by (LCP9604111_2216 [PROQFM164_S01g002644] or PROQFM164_S02g001892) and (LCP9604111_7171 [PROQFM164_S01g001679]).
- (S)-2-acetolactate + NADPH + H+ -> NADP+ + (2R)-2,3-dihydroxy-3-methylbutanoate in the CCO-CYTOSOL. (R)-2,3-dihydroxy-3-methylbutanoate:NADP+ oxidoreductase (isomerizing), encoded by PROQFM164_S01g002070.
- (2R)-2,3-dihydroxy-3-methylbutanoate -> H2O + 3-methyl-2-oxobutanoate in the CCO-CYTOSOL. no name ENZRXN-23036, encoded by ilv3 [PROQFM164_S01g001200] or PROQFM164_S02g000038 or ilv3B [PROQFM164_S03g000489].
- acetyl-CoA + 3-methyl-2-oxobutanoate + H2O -> H+ + (2S)-2-isopropylmalate + CoA in the CCO-CYTOSOL. no name ENZRXN0-6250, encoded by LCP9604111_1313 [PROQFM164_S02g001716].
- (2S)-2-isopropylmalate <-> 2-isopropylmaleate + H2O in the CCO-CYTOSOL. 3-isopropylmalate dehydratase, encoded by PROQFM164_S02g001849.
- (2R,3S)-3-isopropylmalate <-> 2-isopropylmaleate + H2O in the CCO-CYTOSOL. 3-isopropylmalate dehydratase, encoded by PROQFM164_S02g001849.
- 2-iminobutanoate + H+ + H2O -> 2-oxobutanoate + ammonium in the CCO-CYTOSOL. no name ENZRXN-22418, encoded by LCP9604111_7283 [PROQFM164_S01g002985].
- H+ + 2-oxobutanoate + pyruvate -> (S)-2-aceto-2-hydroxybutanoate + CO2 in the CCO-CYTOSOL. 2-aceto-2-hydroxy-butyrate synthase, encoded by (LCP9604111_2216 [PROQFM164_S01g002644] or PROQFM164_S02g001892) and (LCP9604111_7171 [PROQFM164_S01g001679]).
- NADPH + H+ + (S)-2-aceto-2-hydroxybutanoate -> NADP+ + (R)-2,3-dihydroxy-3-methylpentanoate in the CCO-CYTOSOL. no name ACETOOHBUTREDUCTOISOM-ENZRXN, encoded by LCP9604111_1734 [PROQFM164_S01g002071] or PROQFM164_S01g002070.
- (R)-2,3-dihydroxy-3-methylpentanoate -> H2O + (S)-3-methyl-2-oxopentanoate in the CCO-CYTOSOL. 2,3-Dihydroxy-3-methylvalerate dehydratase, no gene assigned.
- NAD+ + (2R,3S)-3-isopropylmalate -> NADH + (2S)-2-isopropyl-3-oxosuccinate + H+ in the CCO-CYTOSOL. threo-Ds-3-isopropylmalate dehydrogenase, encoded by PROQFM164_S07g000069 or leu2A [PROQFM164_S11g000047].